# Protein modification > phosphorylation > TKL protein kinase superfamily > RLCK-VIII receptor-like protein kinase families > receptor-like protein kinase (RLCK-VIII-sis)

Organism: Vanilla planifolia
Source: MapMan bin assignment (PLAZA 5.0)

Genes assigned to this bin (2):
- HPP92_003355
- HPP92_003356

Identifier: 18.4.1.38.2
Parent bin: Protein modification > phosphorylation > TKL protein kinase superfamily > RLCK-VIII receptor-like protein kinase families
